A KEGG organism pathway
Organism: Veillonella dispar (Prokaryotes > Bacteria > other Bacillota > Veillonella)
Projected from a reference pathway through KEGG orthologs, so not all of it need apply to this organism.

[Genes]
- eno (NCTC11831_00807): Enolase [K01689; EC 4.2.1.11]
- pnp (NCTC11831_01179): Polyribonucleotide nucleotidyltransferase [K00962; EC 2.7.7.8]
- rnr (NCTC11831_00888): Ribonuclease R [K12573; EC 3.1.13.1]
- cshA_1 (NCTC11831_01308): DEAD-box ATP-dependent RNA helicase CshA [K05592; EC 5.6.2.7]
- cshA_2 (NCTC11831_01487): DEAD-box ATP-dependent RNA helicase CshA [K05592; EC 5.6.2.7]
- recQ (NCTC11831_01497): ATP-dependent DNA helicase recQ [K03654; EC 5.6.2.4]
- rny (NCTC11831_00680): Ribonuclease Y [K18682; EC 3.1.-.-]
- NCTC11831_00318: Predicted metal-dependent RNase, consists of a metallo-beta-lactamase domain and an RNA-binding KH domain [K12574; EC 3.1.-.-]
- rnjA (NCTC11831_01856): Ribonuclease J 1 [K12574; EC 3.1.-.-]
- pfkA (NCTC11831_00821): 6-phosphofructokinase [K00850; EC 2.7.1.11]
- dnaK (NCTC11831_01064): Heat shock protein 70 [K04043]
- groL (NCTC11831_00862): Stress protein H5 [K04077; EC 5.6.1.7]
- ppk (NCTC11831_01318): Polyphosphate kinase [K00937; EC 2.7.4.1]

The pathway described above: RNA degradation - Veillonella dispar
KEGG pathway vdn03018
Class: Genetic Information Processing > Folding, sorting and degradation
